L-proline biosynthesis in Nitratiruptor tergarcus DSM 16512

Class: Amino-acid biosynthesis. Proteins placed by automatic annotation (unreviewed entries).

Sub-pathway: L-glutamate 5-semialdehyde from L-glutamate
Step 1 of 2: glutamate 5-kinase (EC 2.7.2.11). Genes: proB (SAMN05660197_1775, A0A1W1WUU1)
  L-glutamate + ATP = L-glutamyl 5-phosphate + ADP [RHEA:14877]
Step 2 of 2: glutamate-5-semialdehyde dehydrogenase (EC 1.2.1.41). Genes: proA (SAMN05660197_1580, A0A1W1WTW6)
  L-glutamate 5-semialdehyde + phosphate + NADP(+) = L-glutamyl 5-phosphate + NADPH + H(+) [RHEA:19541]

Sub-pathway: L-proline from L-glutamate 5-semialdehyde
Step 1 of 1: pyrroline-5-carboxylate reductase (EC 1.5.1.2). Genes: proC (SAMN05660197_1939, A0A1W1WVN8)
  L-proline + NAD(+) = (S)-1-pyrroline-5-carboxylate + NADH + 2 H(+) [RHEA:14105]
  L-proline + NADP(+) = (S)-1-pyrroline-5-carboxylate + NADPH + 2 H(+) [RHEA:14109]
